Organism: Syntrophotalea carbinolica DSM 2380, genome GCF_000012885.1 (Thermodesulfobacteriota); 8 of 9 orthologous groups of one pathway present.

- NadB, Aspartate oxidase (COG0029; EC 1.4.3.16): PCAR_RS07460 (WP_011341046.1, 532 aa)
  L-aspartate + O2 = iminosuccinate + H2O2
- NadA, Quinolinate synthase (COG0379; EC 2.5.1.72): PCAR_RS01030 (WP_011339743.1, 304 aa), PCAR_RS09620 (WP_011341461.1, 306 aa)
  iminosuccinate + dihydroxyacetone phosphate = quinolinate + phosphate + 2 H2O + H(+)
- NadC, Nicotinate-nucleotide pyrophosphorylase (COG0157; EC 2.4.2.19): PCAR_RS10870 (WP_011341719.1, 274 aa)
  nicotinate beta-D-ribonucleotide + CO2 + diphosphate = quinolinate + 5-phospho-alpha-D-ribose 1-diphosphate + 2 H(+)
- PncB, Nicotinate phosphoribosyltransferase (COG1488; EC 6.3.4.21): PCAR_RS01425 (WP_011339823.1, 406 aa), PCAR_RS06180 (WP_011340790.1, 483 aa)
  5-phospho-alpha-D-ribose 1-diphosphate + nicotinate + ATP + H2O = nicotinate beta-D-ribonucleotide + ADP + phosphate + diphosphate
- NadD, Nicotinate mononucleotide adenylyltransferase (COG1057; EC 2.7.7.18): PCAR_RS14045 (WP_011342354.1, 218 aa)
  nicotinate beta-D-ribonucleotide + ATP + H(+) = deamido-NAD(+) + diphosphate
- NadE, NAD+ synthase (COG0171; EC 6.3.1.5): PCAR_RS12135 (WP_011341970.1, 652 aa)
  deamido-NAD(+) + NH4(+) + ATP = AMP + diphosphate + NAD(+) + H(+)
- NadR, Nicotinamide mononucleotide adenylyltransferase (COG1056; EC 2.7.7.1): PCAR_RS04930 (WP_011340538.1, 193 aa)
  beta-nicotinamide D-ribonucleotide + ATP + H(+) = diphosphate + NAD(+)
- PncC, Nicotinamide mononucleotide deamidase (COG1546; EC 3.5.1.42): PCAR_RS13140 (WP_011342168.1, 412 aa)
  beta-nicotinamide D-ribonucleotide + H2O = nicotinate beta-D-ribonucleotide + NH4(+)
Not found in this genome: NadR3 (COG3172)

Pathway or system: NAD biosynthesis.
